Organism: Helianthus annuus
Source: MapMan bin assignment (PLAZA 5.0)

Component (8):
HanXRQChr05g0129571, HanXRQChr09g0248431, HanXRQChr10g0313391, HanXRQChr12g0360751, HanXRQChr12g0376851, HanXRQChr14g0455881, HanXRQChr15g0471021, HanXRQChr16g0515971

Component ERdj3a (3):
HanXRQChr01g0000821, HanXRQChr10g0285401, HanXRQChr11g0329371

Component (3):
HanXRQChr04g0098481, HanXRQChr05g0153781, HanXRQChr08g0235851

MapMan bin: Protein homeostasis > protein quality control > ER Quality Control (ERQC) machinery > BiP chaperone system > ERdj3B-BiP-SDF2 chaperone complex
Identifier: 19.1.1.2.1
Parent bin: Protein homeostasis > protein quality control > ER Quality Control (ERQC) machinery > BiP chaperone system
Child terms with annotated genes: Protein homeostasis > protein quality control > ER Quality Control (ERQC) machinery > BiP chaperone system > ERdj3B-BiP-SDF2 chaperone complex > chaperone component BiP (8); Protein homeostasis > protein quality control > ER Quality Control (ERQC) machinery > BiP chaperone system > ERdj3B-BiP-SDF2 chaperone complex > co-chaperone component ERdj3a (3); Protein homeostasis > protein quality control > ER Quality Control (ERQC) machinery > BiP chaperone system > ERdj3B-BiP-SDF2 chaperone complex > component SDF2 (3)
